Phosphatidylglycerol biosynthesis in Loa loa

Class: Phospholipid metabolism. Proteins placed by automatic annotation (unreviewed entries).

Sub-pathway: phosphatidylglycerol from CDP-diacylglycerol
Step 1 of 2: CDP-diacylglycerol--glycerol-3-phosphate 1-phosphatidyltransferase (EC 2.7.8.5). Genes: A0A1I7VSY1
  a CDP-1,2-diacyl-sn-glycerol + sn-glycerol 3-phosphate = a 1,2-diacyl-sn-glycero-3-phospho-(1'-sn-glycero-3'-phosphate) + CMP + H(+) [RHEA:12593]
